Oxidative Phosphorylation in Bartonella taylorii 8TBB
Subsystem of EMBL GEMs Bartonella taylorii 8TBB, a genome-scale metabolic model of Bartonella taylorii 8TBB. It holds 8 reactions and 9 genes.
The model file names no subsystems; reactions are grouped by the subsystem or pathway that their identifiers have in BiGG, VMH, KEGG or MetaCyc, so a group may be only a fragment of its pathway.

1. Cytochrome oxidase bo3 (ubiquinol-8: 4 protons) (periplasm)
   4 H+ [cytosol] + 0.5 O2 [cytosol] + Ubiquinol-8 [cytosol] -> H2O [cytosol] + Ubiquinone-8 [cytosol] + 4 H+ [periplasm]
   Genes: WP_004858348.1 and WP_004858351.1 and WP_004858354.1 and WP_040296816.1

2. Glycerol-3-phosphate dehydrogenase (ubiquinone-8)
   Glycerol 3-phosphate + Ubiquinone-8 -> Dihydroxyacetone phosphate + Ubiquinol-8  (cytosol)
   Genes: WP_004859880.1

3. L-Lactate dehydrogenase (ubiquinone), EC 1.1.2.3
   L-Lactate + Ubiquinone-8 -> Pyruvate + Ubiquinol-8  (cytosol)
   Genes: WP_004858738.1

4. L-Lactate dehydrogenase (menaquinone), EC 1.1.2.3
   L-Lactate + Menaquinone 8 -> Menaquinol 8 + Pyruvate  (cytosol)
   Genes: WP_004858738.1

5. NADPH Quinone Reductase (Ubiquinone-8)
   H+ + NADPH + Ubiquinone-8 -> NADP+ + Ubiquinol-8  (cytosol)
   Genes: WP_004858926.1

6. QRr
   H+ + NADPH + Ubiquinone -> NADP+ + Ubiquinol  (cytosol)
   Genes: WP_004858926.1

7. Thioredoxin reductase (NADPH), EC 1.8.1.9
   H+ + NADPH + Oxidized thioredoxin -> NADP+ + Reduced thioredoxin  (cytosol)
   Genes: WP_004859581.1 or (WP_004858117.1 and WP_004859581.1)

8. Thiosulfate Dehydrogenase Demethylmenaquinol 8  periplasm
   2-Demethylmenaquinol 8 [cytosol] + 2 H+ [periplasm] + Thiosulfate [periplasm] -> 2-Demethylmenaquinone 8 [cytosol] + 2 H+ [cytosol] + Hydrogen sulfide [periplasm] + Sulfite [periplasm]